L-phenylalanine degradation in Testicularia cyperi

Class: Amino-acid degradation. Proteins placed by automatic annotation (unreviewed entries).

Sub-pathway: acetoacetate and fumarate from L-phenylalanine
Step 6 of 6: fumarylacetoacetase (EC 3.7.1.2). Genes: BCV70DRAFT_202889 (A0A317XGG1)
  4-fumarylacetoacetate + H2O = acetoacetate + fumarate + H(+) [RHEA:10244]
